Sulfur metabolism in Physeter macrocephalus

Class: Energy metabolism. Proteins placed by automatic annotation (unreviewed entries).

Member: sulfite oxidase (EC 1.8.3.1). Genes: LOC102974753 (A0A2Y9S9S8)
  sulfite + O2 + H2O = sulfate + H2O2 [RHEA:24600]
